Glycine, serine, alanine, and threonine metabolism in Marivita hallyeonensis DSM 29431
Subsystem of EMBL GEMs Marivita hallyeonensis DSM 29431, a genome-scale metabolic model of Marivita hallyeonensis DSM 29431. It holds 3 reactions and 3 genes.
The model file names no subsystems; reactions are grouped by the subsystem or pathway that their identifiers have in BiGG, VMH, KEGG or MetaCyc, so a group may be only a fragment of its pathway.

1. HSDx, EC 1.1.1.3
   L-Homoserine + Nicotinamide adenine dinucleotide <-> L-Aspartate 4-semialdehyde + H+ + Nicotinamide adenine dinucleotide - reduced  (cytosol)
   Genes: WP_072776155.1

2. L-allo-Threonine Aldolase (THRA2i), EC 4.1.2.5
   L-Allo-threonine -> Acetaldehyde + Glycine  (cytosol)
   Genes: WP_072775870.1 or WP_072776050.1

3. Threonine aldolase (THRAi), EC 4.1.2.5
   L-Threonine -> Acetaldehyde + Glycine  (cytosol)
   Genes: WP_072775870.1 or WP_072776050.1

Genes: WP_072776155.1, WP_072775870.1, WP_072776050.1